External stimuli response > light > red/far red light > substrate adaptor module of CUL4-DDB1 ubiquitin ligase complex
Arabidopsis thaliana, MapMan bin assignment (MapMan store resource 532)

Identifier: 26.1.1.4
Parent bin: External stimuli response > light > red/far red light
Child terms with annotated genes: External stimuli response > light > red/far red light > substrate adaptor module of CUL4-DDB1 ubiquitin ligase complex > component COP1 (1); External stimuli response > light > red/far red light > substrate adaptor module of CUL4-DDB1 ubiquitin ligase complex > regulator component SPA (3)

External stimuli response > light > red/far red light > substrate adaptor module of CUL4-DDB1 ubiquitin ligase complex > component COP1 (1):
- COP1 (Transducin/WD40 repeat-like superfamily protein)

External stimuli response > light > red/far red light > substrate adaptor module of CUL4-DDB1 ubiquitin ligase complex > regulator component SPA (3):
- SPA1 (SPA (suppressor of phyA-105) protein family)
- SPA4 (SPA1-related 4)
- SPA2 (SPA1-related 2)
